MapMan bin: Protein homeostasis > protein quality control > ribosome-associated chaperone activities > NAC chaperone heterodimer > subunit alpha
Species: Schrenkiella parvula
Database: MapMan bin assignment (PLAZA 5.0)
Identifier: 19.1.2.1.1
Parent bin: Protein homeostasis > protein quality control > ribosome-associated chaperone activities > NAC chaperone heterodimer

Genes assigned to this bin (4):
Sp3g10580 Sp5g12610 Sp6g06980 Sp6g30150
